EMBL GEMs Methyloceanibacter marginalis R 67177: Nitrogen metabolism
Organism: Methyloceanibacter marginalis R 67177
4 reactions and 4 genes.
The model file names no subsystems; reactions are grouped by the subsystem or pathway that their identifiers have in BiGG, VMH, KEGG or MetaCyc, so a group may be only a fragment of its pathway.

1. GLYCL 2, EC 2.1.2.10
   CO2 + 5,10-Methylenetetrahydrofolate + Nicotinamide adenine dinucleotide - reduced + Ammonium → Glycine + Nicotinamide adenine dinucleotide + 5,6,7,8-Tetrahydrofolate  (cytosol)
   Genes: WP_069623231.1 or WP_069623467.1

2. Carboxylic acid dissociation
   CO2 + H2O ⇌ Carbonic acid  (cytosol)
   Genes: WP_069624694.1

3. Ferredoxin-nitrate reductase, EC 1.7.7.2
   2 H+ + Nitrate + 2 Reduced ferredoxin → H2O + Nitrite + 2 Oxidized ferredoxin  (cytosol)
   Genes: WP_069624915.1

4. Nitrite Reductase (Menaquinole-8, periplasm)
   3 Menaquinol 8 [cytosol] + 2 H+ [periplasm] + Nitrite [periplasm] → 3 Menaquinone 8 [cytosol] + 2 H2O [periplasm] + Ammonium [periplasm]

Genes: WP_069623231.1, WP_069623467.1, WP_069624694.1, WP_069624915.1